Organism: Rattus norvegicus (translated from human by orthology)
Evidence: text mining, prediction, high-throughput screens or automatic expansion of pathway diagrams; not curated as such by hand

Text-mined or predicted regulation:
1. Transcription factors without a cited paper, each regulates transcription of [this gene product]: A0A0G2JXN7, A0A0G2K331, A0A8I5ZMT2, A6HIJ2, A6HJ62, A6JIQ4, A6KC47, A6KCI3, Arid3a, Batf, Bcl11a, Bcl6, Erg, Esrra, Foxk2, Foxm1, Foxo1, Grhl2, Gtf2b, Hmbox1, Hnf1b, Ikzf1, Lyl1, Mafb, Mafg, Max, Mef2a, Meis2, Myod1, Nfic, Nfkb2, Nr3c1, Nr4a1, Pax5, Runx2, Runx3, Smad1, Smad3, Sox10, Sox6, Sp1, Stat5b, Terf1, Terf2 [ReMap, DoRothEA confidence D]; A0A8I5ZMQ8, Egr1, Esr1, Foxa1, Gata3, Mitf, Prdm14, Tfap2c [PAZAR, DoRothEA confidence D]; Crem, Mef2c, Rbpj, Runx1, Tcf12, Zeb2 [ARACNe-GTEx, ReMap, DoRothEA confidence C]; Ets1 [ARACNe-GTEx, PAZAR, DoRothEA confidence D]; Fos [ENCODE-proximal, PAZAR, ReMap, DoRothEA confidence B]; Foxp1, Spi1, Tal1 [PAZAR, ReMap, DoRothEA confidence B]; Gata2 [ENCODE-proximal, PAZAR, DoRothEA confidence D]; Jun [ENCODE-proximal]; Pknox1 [HOCOMOCO, ReMap, DoRothEA confidence C]; Rela [JASPAR, ReMap, DoRothEA confidence C]

Target: Lims1
Identifier: A0A8I6A6W3